Peptidoglycan biosynthesis in Nocardia donostiensis

Class: Cell wall biogenesis. Proteins placed by automatic annotation (unreviewed entries).

Member: D-alanine--D-alanine ligase (EC 6.3.2.4). Genes: ddl (B0T46_07995, A0A1V2TII3)
  2 D-alanine + ATP = D-alanyl-D-alanine + ADP + phosphate + H(+) [RHEA:11224]
Member: UDP-N-acetylmuramate dehydrogenase (EC 1.3.1.98). Genes: murB (B0T46_16690, A0A1V2TDT0)
  UDP-N-acetyl-alpha-D-muramate + NADP(+) = UDP-N-acetyl-3-O-(1-carboxyvinyl)-alpha-D-glucosamine + NADPH + H(+) [RHEA:12248]
Member: UDP-N-acetylmuramoyl-L-alanine--D-glutamate ligase (EC 6.3.2.9). Genes: murD (B0T46_24455, A0A1W0AQE6)
  UDP-N-acetyl-alpha-D-muramoyl-L-alanine + D-glutamate + ATP = UDP-N-acetyl-alpha-D-muramoyl-L-alanyl-D-glutamate + ADP + phosphate + H(+) [RHEA:16429]
Member: UDP-N-acetylglucosamine 1-carboxyvinyltransferase (EC 2.5.1.7). Genes: murA (B0T46_19740, A0A1W0AWW8)
  phosphoenolpyruvate + UDP-N-acetyl-alpha-D-glucosamine = UDP-N-acetyl-3-O-(1-carboxyvinyl)-alpha-D-glucosamine + phosphate [RHEA:18681]
Member: UDP-N-acetylmuramate--L-alanine ligase (EC 6.3.2.8). Genes: murC (B0T46_24470, A0A1W0AQE3)
  UDP-N-acetyl-alpha-D-muramate + L-alanine + ATP = UDP-N-acetyl-alpha-D-muramoyl-L-alanine + ADP + phosphate + H(+) [RHEA:23372]
Member: UDP-N-acetylmuramoyl-L-alanyl-D-glutamate--2,6-diaminopimelate ligase (EC 6.3.2.13). Genes: murE (B0T46_24440, A0A1V2T9H7)
  UDP-N-acetyl-alpha-D-muramoyl-L-alanyl-D-glutamate + meso-2,6-diaminopimelate + ATP = UDP-N-acetyl-alpha-D-muramoyl-L-alanyl-gamma-D-glutamyl-meso-2,6-diaminopimelate + ADP + phosphate + H(+) [RHEA:23676]
Member: peptidoglycan glycosyltransferase (EC 2.4.99.28). Genes: B0T46_24460 (A0A1V2T9G4)
  [GlcNAc-(1->4)-Mur2Ac(oyl-L-Ala-gamma-D-Glu-L-Lys-D-Ala-D-Ala)](n)-di-trans,octa-cis-undecaprenyl diphosphate + beta-D-GlcNAc-(1->4)-Mur2Ac(oyl-L-Ala-gamma-D-Glu-L-Lys-D-Ala-D-Ala)-di-trans,octa-cis-undecaprenyl diphosphate = [GlcNAc-(1->4)-Mur2Ac(oyl-L-Ala-gamma-D-Glu-L-Lys-D-Ala-D-Ala)](n+1)-di-trans,octa-cis-undecaprenyl diphosphate + di-trans,octa-cis-undecaprenyl diphosphate + H(+) [RHEA:23708]
Member: UDP-N-acetylmuramoyl-tripeptide--D-alanyl-D-alanine ligase (EC 6.3.2.10). Genes: murF (B0T46_24445, A0A1W0B800)
  D-alanyl-D-alanine + UDP-N-acetyl-alpha-D-muramoyl-L-alanyl-gamma-D-glutamyl-meso-2,6-diaminopimelate + ATP = UDP-N-acetyl-alpha-D-muramoyl-L-alanyl-gamma-D-glutamyl-meso-2,6-diaminopimeloyl-D-alanyl-D-alanine + ADP + phosphate + H(+) [RHEA:28374]
Member: phospho-N-acetylmuramoyl-pentapeptide-transferase (EC 2.7.8.13). Genes: mraY (B0T46_24450, A0A1V2T9G5)
  UDP-N-acetyl-alpha-D-muramoyl-L-alanyl-gamma-D-glutamyl-meso-2,6-diaminopimeloyl-D-alanyl-D-alanine + di-trans,octa-cis-undecaprenyl phosphate = di-trans,octa-cis-undecaprenyl diphospho-N-acetyl-alpha-D-muramoyl-L-alanyl-D-glutamyl-meso-2,6-diaminopimeloyl-D-alanyl-D-alanine + UMP [RHEA:28386]
Member: undecaprenyldiphospho-muramoylpentapeptide beta-N-acetylglucosaminyltransferase (EC 2.4.1.227). Genes: murG (B0T46_24465, A0A1V2T9Z4)
  di-trans,octa-cis-undecaprenyl diphospho-N-acetyl-alpha-D-muramoyl-L-alanyl-D-glutamyl-meso-2,6-diaminopimeloyl-D-alanyl-D-alanine + UDP-N-acetyl-alpha-D-glucosamine = di-trans,octa-cis-undecaprenyl diphospho-[N-acetyl-alpha-D-glucosaminyl-(1->4)]-N-acetyl-alpha-D-muramoyl-L-alanyl-D-glutamyl-meso-2,6-diaminopimeloyl-D-alanyl-D-alanine + UDP + H(+) [RHEA:31227]
Member: lipid II isoglutaminyl synthase (glutamine-hydrolyzing) (EC 6.3.5.13); glutaminase (EC 3.5.1.2). Genes: gatD (B0T46_18035, A0A1V2TD68)
  beta-D-GlcNAc-(1->4)-Mur2Ac(oyl-L-Ala-gamma-D-Glu-L-Lys-D-Ala-D-Ala)-di-trans,octa-cis-undecaprenyl diphosphate + L-glutamine + ATP + H2O = beta-D-GlcNAc-(1->4)-Mur2Ac(oyl-L-Ala-D-isoglutaminyl-L-Lys-D-Ala-D-Ala)-di-trans,octa-cis-undecaprenyl diphosphate + L-glutamate + ADP + phosphate + H(+) [RHEA:57928]
  L-glutamine + H2O = L-glutamate + NH4(+) [RHEA:15889]
Member: lipid II isoglutaminyl synthase (glutamine-hydrolyzing) (EC 6.3.5.13). Genes: murT (B0T46_18030, A0A1V2TD69)
  beta-D-GlcNAc-(1->4)-Mur2Ac(oyl-L-Ala-gamma-D-Glu-L-Lys-D-Ala-D-Ala)-di-trans,octa-cis-undecaprenyl diphosphate + L-glutamine + ATP + H2O = beta-D-GlcNAc-(1->4)-Mur2Ac(oyl-L-Ala-D-isoglutaminyl-L-Lys-D-Ala-D-Ala)-di-trans,octa-cis-undecaprenyl diphosphate + L-glutamate + ADP + phosphate + H(+) [RHEA:57928]
  beta-D-GlcNAc-(1->4)-Mur2Ac(oyl-L-Ala-gamma-D-O-P-Glu-L-Lys-D-Ala-D-Ala)-di-trans,octa-cis-undecaprenyl diphosphate + NH4(+) = beta-D-GlcNAc-(1->4)-Mur2Ac(oyl-L-Ala-D-isoglutaminyl-L-Lys-D-Ala-D-Ala)-di-trans,octa-cis-undecaprenyl diphosphate + phosphate + H(+) [RHEA:57932]
  beta-D-GlcNAc-(1->4)-Mur2Ac(oyl-L-Ala-gamma-D-Glu-L-Lys-D-Ala-D-Ala)-di-trans,octa-cis-undecaprenyl diphosphate + ATP = beta-D-GlcNAc-(1->4)-Mur2Ac(oyl-L-Ala-gamma-D-O-P-Glu-L-Lys-D-Ala-D-Ala)-di-trans,octa-cis-undecaprenyl diphosphate + ADP [RHEA:59488]
Other members. Genes: B0T46_16670 (A0A1W0AY07), B0T46_03770 (A0A1W0B048), B0T46_18795 (A0A1W0B2G4), B0T46_08930 (A0A1W0BB01), B0T46_09980 (A0A1W0BKD2)
